One subsystem of EMBL GEMs Streptomyces pluripotens MUSC 135, a genome-scale metabolic model of Streptomyces pluripotens MUSC 135: 6 reactions and 5 genes.
The model file names no subsystems; reactions are grouped by the subsystem or pathway that their identifiers have in BiGG, VMH, KEGG or MetaCyc, so a group may be only a fragment of its pathway.

reaction | equation | compartment | EC | gene rule | PMID
4 hydroxyphenylacetate 3 monooxygenase FADH2 | FADH2 + O2 + 4-Hydroxyphenylacetate → FAD + H2O + 3-4-Dihydroxyphenylacetate | cytosol | 1.14.14.9 | WP_052270363.1 | -
3 4 dihydroxyphenylacetate 2 3 dioxygenase | O2 + 3-4-Dihydroxyphenylacetate → H+ + 2-Hydroxy-5-carboxymethylmuconate-Semialdehyde | cytosol | 1.13.11.15 | - | -
4 carboxy 2 hydroxymuconate 6 semialdehyde dehydrogenase | H2O + NAD+ + 2-Hydroxy-5-carboxymethylmuconate-Semialdehyde → 2 H+ + NADH + 5-Carboxymethyl-2-hydroxymuconate | cytosol | 1.2.1.60 | WP_039654458.1 or WP_043408405.1 | -
5 carboxymethyl 2 hydroxymuconate delta isomerase | 5-Carboxymethyl-2-hydroxymuconate → 5-Carboxy-2-oxohept-3-enedioate | cytosol | 5.3.3.10 | - | -
5 carboxy 2 oxohept 3 enedioate decarboxylation | H+ + 5-Carboxy-2-oxohept-3-enedioate → CO2 + 2-Hydroxyhepta-2-4-dienedioate | cytosol | - | WP_043435127.1 | -
4 hydroxyphenylacetate 3 monooxygenase nadh | H+ + NADH + O2 + 4-Hydroxyphenylacetate → H2O + NAD+ + 3-4-Dihydroxyphenylacetate | cytosol | 1.14.14.9 | WP_039652232.1 or WP_052270363.1 or (WP_039652232.1 and WP_052270363.1) | -

Genes: WP_052270363.1, WP_039654458.1, WP_043408405.1, WP_039652232.1, WP_043435127.1

Subsystem: 4 hydroxyphenylacetate catabolism